Glycine cleavage in Kinneretia DAIF2

Genome GCF_015624425.1 (Betaproteobacteria); 5 of 5 orthologous groups present.

- GcvP1, Glycine cleavage system protein P (pyridoxal-binding), N-terminal domain (COG0403; EC 1.4.4.2): G8A07_RS15810 (WP_195792993.1, 974 aa)
- GcvP2, Glycine cleavage system protein P (pyridoxal-binding), C-terminal domain (COG1003; EC 1.4.4.2): G8A07_RS15810 (WP_195792993.1, 974 aa)
- GcvT, Glycine cleavage system protein T (aminomethyltransferase) (COG0404; EC 2.1.2.10): G8A07_RS15800 (WP_195792991.1, 376 aa)
- GcvH, Glycine cleavage system protein H (lipoate-binding) (COG0509): G8A07_RS15805 (WP_195792992.1, 125 aa)
- Lpd, Dihydrolipoyl dehydrogenase (COG1249; EC 1.8.1.4): G8A07_RS03160 (WP_195795675.1, 484 aa), G8A07_RS07835 (WP_195796487.1, 600 aa), G8A07_RS19680 (WP_195793680.1, 474 aa)
